# Tryptophan metabolism - Variovorax boronicumulans
KEGG pathway vbo00380
Organism: Variovorax boronicumulans (Prokaryotes > Bacteria > Betaproteobacteria > Variovorax)
The steps and any description are KEGG's general ones. This genome's genes are matched to them by orthology.
Class: Metabolism > Amino acid metabolism

Tryptophan metabolism, tryptophan => kynurenine => 2-aminomuconate (module M00038, partly present)
Step 1: L-Tryptophan => L-Formylkynurenine. L-Tryptophan + Oxygen <=> L-Formylkynurenine (R00678, EC 1.13.11.11). Catalysed by tryptophan 2,3-dioxygenase: CKY39_21920, kynA (CKY39_25470).
Step 2: L-Formylkynurenine => L-Kynurenine. L-Formylkynurenine + H2O <=> Formate + L-Kynurenine (R01959, EC 3.5.1.9). Catalysed by arylformamidase: kynB (CKY39_25460).
Step 3: L-Kynurenine => 3-Hydroxy-L-kynurenine. Reaction R01960. No gene is listed for this step.
Step 4: 3-Hydroxy-L-kynurenine => 3-Hydroxyanthranilate. 3-Hydroxy-L-kynurenine + H2O <=> 3-Hydroxyanthranilate + L-Alanine (R02668, EC 3.7.1.3). Catalysed by kynureninase: kynU (CKY39_25465).
Step 5: 3-Hydroxyanthranilate => 2-Amino-3-carboxymuconate semialdehyde. Reaction R02665. No gene is listed for this step.
Step 6: 2-Amino-3-carboxymuconate semialdehyde => 2-Aminomuconate semialdehyde. Reaction R04323. No gene is listed for this step.
Step 7: 2-Aminomuconate semialdehyde => 2-Aminomuconate. 2-Aminomuconate semialdehyde + NAD+ + H2O <=> 2-Aminomuconate + H+ + NADH (R03889, EC 1.2.1.32). Catalysed by aminomuconate-semialdehyde/2-hydroxymuconate-6-semialdehyde dehydrogenase: CKY39_28515.

Further reactions
  3-Hydroxyanthranilate => Cinnavalininate. 2 3-Hydroxyanthranilate + 4 Oxygen <=> Cinnavalininate + 2 Superoxide + 2 Hydrogen peroxide + 2 H+ (R02670, EC 1.11.1.21). Catalysed by catalase-peroxidase: katG (CKY39_21040).
  Indole-3-acetaldehyde => Indole-3-acetate. Indole-3-acetaldehyde + NAD+ + H2O <=> Indole-3-acetate + NADH + H+ (R02678, EC 1.2.1.3). Catalysed by aldehyde dehydrogenase (NAD+): CKY39_08950, CKY39_11215, CKY39_19255.
  (Indol-3-yl)acetamide => Indole-3-acetate. (Indol-3-yl)acetamide + H2O <=> Indole-3-acetate + Ammonia (R03096, EC 3.5.1.4). Catalysed by amidase: amiE (CKY39_00745), CKY39_02500, CKY39_04095, CKY39_06870, CKY39_10800, CKY39_27750, CKY39_28310.
  3-Indoleacetonitrile => Indole-3-acetate. 3-Indoleacetonitrile + 2 H2O <=> Indole-3-acetate + Ammonia (R03093, EC 3.5.5.1). Catalysed by nitrilase: CKY39_15765, CKY39_21885.
  3-Indoleacetonitrile => (Indol-3-yl)acetamide. (Indol-3-yl)acetamide <=> 3-Indoleacetonitrile + H2O (R04020, EC 4.2.1.84). Catalysed by nitrile hydratase subunit alpha: nthA (CKY39_11435); nitrile hydratase subunit beta: nthB (CKY39_11440).
  L-Formylkynurenine => Formylanthranilate. L-Formylkynurenine + H2O <=> Formylanthranilate + L-Alanine (R03936, EC 3.7.1.3). Catalysed by kynureninase: kynU.
  Formylanthranilate => Anthranilate. Formylanthranilate + H2O <=> Formate + Anthranilate (R00988, EC 3.5.1.9). Catalysed by arylformamidase: kynB.
  L-Kynurenine => Anthranilate. L-Kynurenine + H2O <=> Anthranilate + L-Alanine (R00987, EC 3.7.1.3). Catalysed by kynureninase: kynU.
  2-Oxoadipate => Glutaryl-CoA. 2-Oxoadipate + CoA + NAD+ <=> Glutaryl-CoA + CO2 + NADH + H+ (R01933, EC 1.2.1.-). Catalysed by dihydrolipoyl dehydrogenase: lpdA (CKY39_10200), lpdA (CKY39_20130), lpdA (CKY39_20180); 2-oxoglutarate dehydrogenase E2 component (dihydrolipoamide succinyltransferase): CKY39_20135.
  Glutaryl-CoA => Crotonoyl-CoA. Glutaryl-CoA + Electron-transferring flavoprotein <=> Crotonoyl-CoA + Reduced electron-transferring flavoprotein + CO2 (R02488, EC 1.3.8.6). Catalysed by glutaryl-CoA dehydrogenase: CKY39_00650.
  Crotonoyl-CoA => (S)-3-Hydroxybutanoyl-CoA. (S)-3-Hydroxybutanoyl-CoA <=> Crotonoyl-CoA + H2O (R03026, EC 4.2.1.17). Catalysed by enoyl-CoA hydratase: CKY39_28430; 3-hydroxyacyl-CoA dehydrogenase / enoyl-CoA hydratase / 3-hydroxybutyryl-CoA epimerase: CKY39_28800; 3-hydroxyacyl-CoA dehydrogenase / enoyl-CoA hydratase / 3-hydroxybutyryl-CoA epimerase / enoyl-CoA isomerase: CKY39_28785.
  (S)-3-Hydroxybutanoyl-CoA => Acetoacetyl-CoA. (S)-3-Hydroxybutanoyl-CoA + NAD+ <=> Acetoacetyl-CoA + NADH + H+ (R01975, EC 1.1.1.35). Catalysed by 3-hydroxyacyl-CoA dehydrogenase / enoyl-CoA hydratase / 3-hydroxybutyryl-CoA epimerase: CKY39_28800; 3-hydroxyacyl-CoA dehydrogenase / enoyl-CoA hydratase / 3-hydroxybutyryl-CoA epimerase / enoyl-CoA isomerase: CKY39_28785.
  Acetoacetyl-CoA => Acetyl-CoA. 2 Acetyl-CoA <=> CoA + Acetoacetyl-CoA (R00238, EC 2.3.1.9). Catalysed by acetyl-CoA C-acetyltransferase: CKY39_10235, CKY39_12810, CKY39_21110, CKY39_28805, CKY39_28860, CKY39_29390.
  5-Hydroxy-N-formylkynurenine => 5-Hydroxykynurenine. 5-Hydroxy-N-formylkynurenine + H2O <=> 5-Hydroxykynurenine + Formate (R04911, EC 3.5.1.9). Catalysed by arylformamidase: kynB.
  5-Hydroxyindoleacetaldehyde => 5-Hydroxyindoleacetate. 5-Hydroxyindoleacetaldehyde + NAD+ + H2O <=> 5-Hydroxyindoleacetate + H+ + NADH (R04903, EC 1.2.1.3). Catalysed by aldehyde dehydrogenase (NAD+): CKY39_08950, CKY39_11215, CKY39_19255.
  Melatonin => 6-Hydroxymelatonin. Melatonin + [Reduced NADPH---hemoprotein reductase] + Oxygen <=> 6-Hydroxymelatonin + [Oxidized NADPH---hemoprotein reductase] + H2O (R03629, EC 1.14.14.1). Catalysed by cytochrome P450 / NADPH-cytochrome P450 reductase: CKY39_29690.
